# Apoptosis - Pseudopodoces humilis (Tibetan ground-tit)
KEGG pathway phi04210
Organism: Pseudopodoces humilis (Tibetan ground-tit) (Eukaryotes > Animals > Birds > Passeriformes)
Derived from the reference map by orthology, which does not show that the pathway is active here.
Class: Cellular Processes > Cell growth and death

Apoptosis is a genetically programmed process for the elimination of damaged or redundant cells by activation of caspases (aspartate-specific cysteine proteases). The onset of apoptosis is controlled by numerous interrelating processes. The 'extrinsic' pathway involves stimulation of members of the tumor necrosis factor (TNF) receptor subfamily, such as TNFRI, CD95/Fas or TRAILR (death receptors), located at the cell surface, by their specific ligands, such as TNF-alpha, FasL or TRAIL, respectively. The 'intrinsic' pathway is activated mainly by non-receptor stimuli, such as DNA damage, ER stress, metabolic stress, UV radiation or growth-factor deprivation. The central event in the 'intrinsic' pathway is the mitochondrial outer membrane permeabilization (MOMP), which leads to the release of cytochrome c. These two pathways converge at the level of effector caspases, such as caspase-3 and caspase-7. The third major pathway is initiated by the constituents of cytotoxic granules (e.g. Perforin and Granzyme B) that are released by CTLs (cytotoxic T-cells) and NK (natural killer) cells. Granzyme B, similarly to the caspases, cleaves its substrates after aspartic acid residues, suggesting that this protease has the ability to activate members of the caspase family directly. It is the balance between the pro-apoptotic and anti-apoptotic signals that eventually determines whether cells will undergo apoptosis, survive or proliferate. TNF family of ligands activates anti-apoptotic or cell-survival signals as well as apoptotic signals. NGF and Interleukin-3 promotes the survival, proliferation and differentiation of neurons or hematopoietic cells, respectively. Withdrawal of these growth factors leads to cell death, as described above.

Interactions and regulation (reference wiring, genes placed by orthology)
Key: -> activation, -| inhibition, => induced expression, =| repressed expression, --- binding, -+- dissociation, ..> indirect effect, -/- lost interaction, ... state change.
TNFSF10 -> 102101117 [TNFRSF10A_B]/102103547 [TNFRSF10A_B]
102101117 [TNFRSF10A_B]/102103547 [TNFRSF10A_B] -> FADD
FADD -> LOC102110759; CASP10
CASP10 -> BID
LOC102110759 -> CASP6; CASP3; CASP7; BID
CASP6 -| LMNA group (LMNA, LMNB2, LMNB1, 102101024 [LMNB]); ACTB/ACTG1/102110255 [ACTB_G1]
CASP7 -| PARP1/PARP3; ACTB/ACTG1/102110255 [ACTB_G1]
CASP3 -| SPTAN1; PARP1/PARP3; DFFA; ACTB/ACTG1/102110255 [ACTB_G1]
FASLG -> FAS
FAS -> FADD; DAXX
DAXX -> MAP3K5
MAP3K5 -> MAPK10/MAPK9/MAPK8 (phosphorylation)
MAPK10/MAPK9/MAPK8 -| BCL2L1; BCL2 (phosphorylation)
MAPK10/MAPK9/MAPK8 -> BID
MAPK10/MAPK9/MAPK8 -> JUN; FOS (phosphorylation)
BCL2 -| BAX; BAK1
BCL2L1 -| BAX; BAK1
FOS => TP53; FAS; FASLG; BCL2L11
JUN => TP53; FAS; FASLG; BCL2L11
CFLAR -| LOC102110759; CASP10
the complex of TRAF2 + ERN1/ERN2 -> MAP3K5
Calcium cation -> CAPN11/CAPN1/CAPN2
TNFRSF1A -> the complex of FADD + TRADD; the complex of TRAF2 + RIPK1 + TRADD
the complex of FADD + TRADD -> LOC102110759; CASP10
TRAF2 -> DAB2IP; MAP3K14
DAB2IP -> MAP3K5
MAP3K14 -> CHUK/IKBKB/102113899 [IKBKG] (phosphorylation)
CHUK/IKBKB/102113899 [IKBKG] phosphorylates NFKBIA
NFKBIA -+- NFKB1/RELA
NFKB1/RELA => PTPN13; CFLAR; BIRC2 group (BIRC2, XIAP, BIRC5, 102111696 [BIRC5]); GADD45A/GADD45G/GADD45B; TRAF1/TRAF2; BCL2L1; BCL2A1
EIF2S1 -> ATF4
the complex of CASP2 + PIDD1 -> BID
CTSB group (CTSB, CTSC, CTSD, CTSH, CTSK, CTSL, CTSO, CTSS, CTSZ, 102106589 [CTSD]) -| BCL2L1; BCL2; BIRC2 group
CTSB group -> BID
BIRC2 group -| CASP9; CASP3; CASP7
CASP9 -| PARP1/PARP3
CASP9 -> CASP6; CASP3; CASP7
MCL1 -| BCL2L11
BCL2L11 -| BCL2L1; BCL2
BCL2L11 -> BAX
DIABLO -| BIRC2 group
SEPTIN4 -| BIRC2 group
HTRA2 -| BIRC2 group
ATM -> TP53 (phosphorylation)
TP53 => BAK1; BAX; PIDD1; BID; APAF1; FAS; 102101117 [TNFRSF10A_B]/102103547 [TNFRSF10A_B]; PMAIP1
PMAIP1 -| BCL2; BCL2L1
CYCS -> CASP9
CYCS --- APAF1
APAF1 -> CASP9
NGF -> NTRK1
NTRK1 -> PIK3CA group (PIK3CA, PIK3CD, PIK3CB, PIK3R2, PIK3R3, PIK3R1); HRAS/KRAS/NRAS (indirect effect)
HRAS/KRAS/NRAS -> RAF1
RAF1 -> MAP2K1/MAP2K2 (phosphorylation)
MAP2K1/MAP2K2 -> MAPK1 (phosphorylation)
MAPK1 => BCL2 (indirect effect)
PIK3CA group -> Phosphatidylinositol-3,4,5-trisphosphate
Phosphatidylinositol-3,4,5-trisphosphate -> PDPK1
PDPK1 -> AKT1/AKT3 (phosphorylation)
AKT1/AKT3 -> CHUK/IKBKB/102113899 [IKBKG] (phosphorylation)
CSF2RB -> HRAS/KRAS/NRAS
CSF2RB -> PIK3CA group (indirect effect)

Genes
PIK3CA (102099156): phosphatidylinositol 4,5-bisphosphate 3-kinase catalytic subunit alpha isoform [K00922; EC 2.7.1.153]
MAPK10 (102099159): mitogen-activated protein kinase 10 isoform X2 [K04440; EC 2.7.11.24]
CTSL (102099328): cathepsin L1 [K01365; EC 3.4.22.15]
CAPN11 (102099356): calpain-11 [K01367; EC 3.4.22.52]
ATM (102099369): serine-protein kinase ATM isoform X1 [K04728; EC 2.7.11.1]
LMNB2 (102099539): lamin-B2 [K07611]
DIABLO (102099764): diablo homolog, mitochondrial isoform X1 [K10522]
BCL2L11 (102099885): bcl-2-like protein 11 [K16341]
IKBKB (102100562): inhibitor of nuclear factor kappa-B kinase subunit beta [K07209; EC 2.7.11.10]
CTSO (102100585): cathepsin O [K01374; EC 3.4.22.42]
TNFSF10 (102100672): tumor necrosis factor ligand superfamily member 10 [K04721]
ATF4 (102100681): cyclic AMP-dependent transcription factor ATF-4 [K04374]
DFFB (102100874): DNA fragmentation factor subunit beta [K02311; EC 3.-.-.-]
102101024: lamin B [K07611]
102101117: tumor necrosis factor receptor superfamily member 10A isoform X1 [K04722]
HRAS (102101219): GTPase HRas [K02833]
BIRC5 (102101400): baculoviral IAP repeat-containing protein 5-like [K08731]
TP53 (102101491): cellular tumor antigen p53 [K04451]
XIAP (102101552): E3 ubiquitin-protein ligase XIAP isoform X1 [K04725; EC 2.3.2.27]
102101979: tubulin alpha-8 chain [K07374]
LMNA (102101987): lamin [K12641]
CTSK (102102166): cathepsin K [K01371; EC 3.4.22.38]
CTSB (102102206): cathepsin B [K01363; EC 3.4.22.1]
FADD (102102219): FAS-associated death domain protein [K02373]
MAP2K2 (102102285): dual specificity mitogen-activated protein kinase kinase 2 [K04369; EC 2.7.12.2]
TUBA1B (102102341): tubulin alpha-1A chain isoform X1 [K07374]
FAS (102102426): tumor necrosis factor receptor superfamily member 6 [K04390]
GADD45A (102102492): growth arrest and DNA damage-inducible protein GADD45 alpha [K04402]
TRADD (102102693): tumor necrosis factor receptor type 1-associated DEATH domain protein [K03171]
102102778: tubulin alpha-1C chain [K07374]
CAPN1 (102102785): calpain-1 catalytic subunit [K01367; EC 3.4.22.52]
MAPK1 (102102818): mitogen-activated protein kinase 1 [K04371; EC 2.7.11.24]
BCL2L1 (102102822): bcl-2-like protein 1 [K04570]
APAF1 (102103178): apoptotic protease-activating factor 1 isoform X1 [K02084]
FOS (102103181): proto-oncogene c-Fos [K04379]
CTSZ (102103433): cathepsin Z [K08568; EC 3.4.18.1]
ERN1 (102103505): serine/threonine-protein kinase/endoribonuclease IRE1 isoform X2 [K08852; EC 2.7.11.1, 3.1.26.-]
102103547: LOW QUALITY PROTEIN: tumor necrosis factor receptor superfamily member 26-like [K04722]
PIK3CD (102103635): phosphatidylinositol 4,5-bisphosphate 3-kinase catalytic subunit delta isoform [K00922; EC 2.7.1.153]
102103785: tubulin alpha-5 chain [K07374]
RAF1 (102103825): RAF proto-oncogene serine/threonine-protein kinase isoform X1 [K04366; EC 2.7.11.1]
CASP10 (102103849): caspase-10 [K04400; EC 3.4.22.63]
102103964: tubulin alpha-4A chain [K07374]
CFLAR (102104024): CASP8 and FADD-like apoptosis regulator [K04724]
TNFRSF1A (102104037): tumor necrosis factor receptor superfamily member 1A [K03158]
MAP3K5 (102104081): mitogen-activated protein kinase kinase kinase 5 isoform X2 [K04426; EC 2.7.11.25]
CASP3 (102104322): caspase-3 [K02187; EC 3.4.22.56]
CTSC (102104432): dipeptidyl peptidase 1 [K01275; EC 3.4.14.1]
SEPTIN4 (102104585): septin-4 [K16943]
AKT1 (102104813): RAC-alpha serine/threonine-protein kinase [K04456; EC 2.7.11.1]
PIDD1 (102104823): p53-induced death domain-containing protein 1 [K10130]
PTPN13 (102105014): tyrosine-protein phosphatase non-receptor type 13 isoform X1 [K02374]
EIF2S1 (102105236): eukaryotic translation initiation factor 2 subunit 1 [K03237]
CSF2RB (102105321): cytokine receptor common subunit beta isoform X1 [K04738]
LMNB1 (102105587): lamin-B1 [K07611]
DFFA (102105760): DNA fragmentation factor subunit alpha [K02310]
TUBAL3 (102105884): tubulin alpha chain-like 3 [K07374]
RELA (102105891): transcription factor p65 [K04735]
BAX (102106020): apoptosis regulator BAX [K02159]
ERN2 (102106238): serine/threonine-protein kinase/endoribonuclease IRE2 isoform X1 [K08852; EC 2.7.11.1, 3.1.26.-]
TRAF2 (102106384): TNF receptor-associated factor 2 isoform X4 [K03173; EC 2.3.2.27]
NFKB1 (102106412): nuclear factor NF-kappa-B p105 subunit [K02580]
102106589: cathepsin D-like [K01379; EC 3.4.23.5]
PIK3CB (102106643): phosphatidylinositol 4,5-bisphosphate 3-kinase catalytic subunit beta isoform [K00922; EC 2.7.1.153]
ACTB (102106742): actin, cytoplasmic 1 [K05692]
MAPK9 (102106744): mitogen-activated protein kinase 9 [K04440; EC 2.7.11.24]
PARP3 (102106799): poly [ADP-ribose] polymerase 3 [K10798; EC 2.4.2.-]
PIK3R2 (102106897): phosphatidylinositol 3-kinase regulatory subunit beta [K02649]
HTRA2 (102107154): serine protease HTRA2, mitochondrial [K08669; EC 3.4.21.108]
DAXX (102107463): death domain-associated protein 6 [K02308]
SPTAN1 (102107552): spectrin alpha chain, non-erythrocytic 1 isoform X7 [K06114]
PDPK1 (102107665): 3-phosphoinositide-dependent protein kinase 1 isoform X1 [K06276; EC 2.7.11.1]
BAK1 (102107798): bcl-2 homologous antagonist/killer [K14021]
CHUK (102107801): inhibitor of nuclear factor kappa-B kinase subunit alpha [K04467; EC 2.7.11.10]
FASLG (102107854): tumor necrosis factor ligand superfamily member 6 [K04389]
TRAF1 (102107913): TNF receptor-associated factor 1 isoform X1 [K03172]
CTSS (102107924): cathepsin S [K01368; EC 3.4.22.27]
ITPR1 (102107950): inositol 1,4,5-trisphosphate receptor type 1 [K04958]
CASP2 (102108085): caspase-2 [K02186; EC 3.4.22.55]
PARP1 (102108213): poly [ADP-ribose] polymerase 1 [K24070; EC 2.4.2.30]
CTSH (102108387): pro-cathepsin H isoform X1 [K01366; EC 3.4.22.16]
CASP9 (102108950): caspase-9 isoform X2 [K04399; EC 3.4.22.62]
ENDOG (102109074): endonuclease G, mitochondrial [K01173]
ITPR3 (102109497): inositol 1,4,5-trisphosphate receptor type 3 isoform X1 [K04960]
GADD45G (102109500): growth arrest and DNA damage-inducible protein GADD45 gamma [K04402]
GADD45B (102109553): growth arrest and DNA damage-inducible protein GADD45 beta [K04402]
NFKBIA (102109715): NF-kappa-B inhibitor alpha [K04734]
MAP2K1 (102110075): dual specificity mitogen-activated protein kinase kinase 1 [K04368; EC 2.7.12.2]
PMAIP1 (102110157): phorbol-12-myristate-13-acetate-induced protein 1 [K10131]
BIRC2 (102110239): baculoviral IAP repeat-containing protein 2 [K16060]
102110255: actin, cytoplasmic type 5 [K05692]
NRAS (102110285): GTPase NRas [K07828]
BID (102110606): BH3-interacting domain death agonist isoform X2 [K04726]
LOC102110759 (102110759): uncharacterized protein LOC102110759 [K04398; EC 3.4.22.61]
DAB2IP (102110794): disabled homolog 2-interacting protein isoform X1 [K19901]
TUBA8 (102110798): tubulin alpha-8 chain [K07374]
CASP6 (102111062): caspase-6 [K04396; EC 3.4.22.59]
ACTG1 (102111224): actin, cytoplasmic 2 [K05692]
NGF (102111404): beta-nerve growth factor [K02582]
CAPN2 (102111446): calpain-2 catalytic subunit [K03853; EC 3.4.22.53]
MCL1 (102111555): induced myeloid leukemia cell differentiation protein Mcl-1 [K02539]
102111696: baculoviral IAP repeat-containing protein 5.1-like [K08731]
JUN (102112236): transcription factor AP-1 [K04448]
ITPR2 (102112318): inositol 1,4,5-trisphosphate receptor type 2 isoform X1 [K04959]
RIPK1 (102112432): receptor-interacting serine/threonine-protein kinase 1 isoform X1 [K02861; EC 2.7.11.1]
CASP7 (102112480): caspase-7 [K04397; EC 3.4.22.60]
PIK3R3 (102112482): phosphatidylinositol 3-kinase regulatory subunit gamma isoform X2 [K02649]
BCL2A1 (102112802): bcl-2-related protein A1 [K02162]
AKT3 (102112828): RAC-gamma serine/threonine-protein kinase [K04456; EC 2.7.11.1]
KRAS (102112893): GTPase KRas [K07827]
CTSD (102113116): cathepsin D [K01379; EC 3.4.23.5]
BCL2 (102113262): apoptosis regulator Bcl-2 [K02161]
MAP3K14 (102113463): mitogen-activated protein kinase kinase kinase 14 isoform X2 [K04466; EC 2.7.11.25]
NTRK1 (102113646): high affinity nerve growth factor receptor [K03176; EC 2.7.10.1]
CYCS (102113796): cytochrome c [K08738]
102113899: NF-kappa-B essential modulator [K07210]
AIFM1 (102114064): apoptosis-inducing factor 1, mitochondrial isoform X1 [K04727; EC 1.-.-.-]
102114428: tubulin alpha-3 chain-like [K07374]
MAPK8 (102114724): mitogen-activated protein kinase 8 isoform X1 [K04440; EC 2.7.11.24]
PIK3R1 (102114750): phosphatidylinositol 3-kinase regulatory subunit alpha isoform X1 [K02649]

Compounds on the reference map, across all species
Hydrogen peroxide; Calcium cation; Sphingosine; Phosphatidylinositol-3,4,5-trisphosphate

Related pathways
MAPK signaling pathway; Calcium signaling pathway; p53 signaling pathway; Protein processing in endoplasmic reticulum
